Redox homeostasis > hydrogen peroxide removal > ascorbate-glutathione cycle > monodehydroascorbate reductase (MDAR)
Ostreococcus lucimarinus, MapMan bin assignment (Mercator4 X4, Ensembl Plants 39)

Identifier: 10.4.1.2
Parent bin: Redox homeostasis > hydrogen peroxide removal > ascorbate-glutathione cycle

Genes assigned to this bin (1):
- OSTLU_15314 (hypothetical protein)
